Malonyl-CoA biosynthesis in Flagellimonas alvinocaridis

Class: Lipid metabolism. Proteins placed by automatic annotation (unreviewed entries).

Sub-pathway: malonyl-CoA from acetyl-CoA
Step 1 of 1: biotin carboxylase (EC 6.3.4.14). Genes: accC (EZV76_03125, A0A4V4HXJ7)
  N(6)-biotinyl-L-lysyl-[protein] + hydrogencarbonate + ATP = N(6)-carboxybiotinyl-L-lysyl-[protein] + ADP + phosphate + H(+) [RHEA:13501]
Step 1 of 1: acetyl-CoA carboxytransferase (EC 2.1.3.15). Genes: accD (EZV76_10180, A0A4S8RL29), accA (EZV76_14530, A0A4S8RV53)
  N(6)-carboxybiotinyl-L-lysyl-[protein] + acetyl-CoA = N(6)-biotinyl-L-lysyl-[protein] + malonyl-CoA [RHEA:54728]

Not placed at a step:
Other members. Genes: accC (EZV76_07310, A0A4S8RT80)
